Organism: Terasakiella SH-1, genome GCF_004564135.1 (Alphaproteobacteria); 38 of 67 orthologous groups of one pathway present.

- DusA, tRNA-dihydrouridine synthase (COG0042; EC 1.3.1.91): E4K71_RS03355 (WP_135076544.1, 329 aa), E4K71_RS06015 (WP_135077726.1, 326 aa), E4K71_RS16945 (WP_135081595.1, 317 aa)
  (1) 5,6-dihydrouridine(20) in tRNA + NADP(+) = uridine(20) in tRNA + NADPH + H(+). (2) 5,6-dihydrouridine(20) in tRNA + NAD(+) = uridine(20) in tRNA + NADH + H(+)
- MiaA, tRNA A37 N6-isopentenylltransferase MiaA (COG0324; EC 2.5.1.75): E4K71_RS13960 (WP_135080610.1, 315 aa)
  adenosine(37) in tRNA + dimethylallyl diphosphate = N(6)-dimethylallyladenosine(37) in tRNA + diphosphate
- MiaB, tRNA A37 methylthiotransferase MiaB (COG0621; EC 2.8.4.3): E4K71_RS07645 (WP_135078290.1, 442 aa), E4K71_RS15330 (WP_135081124.1, 414 aa), E4K71_RS17105 (WP_135082116.1, 455 aa)
  N(6)-dimethylallyladenosine(37) in tRNA + (sulfur carrier)-SH + AH2 + 2 S-adenosyl-L-methionine = 2-methylsulfanyl-N(6)-dimethylallyladenosine(37) in tRNA + (sulfur carrier)-H + 5'-deoxyadenosine + L-methionine + A + S-adenosyl-L-homocysteine + 2 H(+)
- TsaB, tRNA A37 threonylcarbamoyladenosine modification protein TsaB (COG1214): E4K71_RS17075 (WP_135081639.1, 227 aa)
- TsaC, tRNA A37 threonylcarbamoyladenosine synthetase subunit TsaC/SUA5/YrdC (COG0009; EC 2.7.7.87): E4K71_RS10175 (WP_135079213.1, 318 aa)
  L-threonine + hydrogencarbonate + ATP = L-threonylcarbamoyladenylate + diphosphate + H2O
- TsaD, tRNA A37 threonylcarbamoyltransferase TsaD (COG0533; EC 2.3.1.234): E4K71_RS16925 (WP_135081586.1, 358 aa)
  L-threonylcarbamoyladenylate + adenosine(37) in tRNA = N(6)-L-threonylcarbamoyladenosine(37) in tRNA + AMP + H(+)
- TsaE, tRNA A37 threonylcarbamoyladenosine biosynthesis protein TsaE (COG0802): E4K71_RS14505 (WP_135080813.1, 152 aa)
- TrmB, tRNA G46 N7-methylase TrmB (COG0220; EC 2.1.1.33): E4K71_RS14475 (WP_135080801.1, 234 aa)
  guanosine(46) in tRNA + S-adenosyl-L-methionine = N(7)-methylguanosine(46) in tRNA + S-adenosyl-L-homocysteine
- TrmD, tRNA G37 N-methylase TrmD (COG0336; EC 2.1.1.228): E4K71_RS17475 (WP_206202014.1, 237 aa)
  guanosine(37) in tRNA + S-adenosyl-L-methionine = N(1)-methylguanosine(37) in tRNA + S-adenosyl-L-homocysteine + H(+)
- MnmA, tRNA U34 2-thiouridine synthase MnmA/TrmU, contains the PP-loop ATPase domain (COG0482; EC 2.8.1.13): E4K71_RS08610 (WP_135078637.1, 368 aa)
  S-sulfanyl-L-cysteinyl-[protein] + uridine(34) in tRNA + AH2 + ATP = 2-thiouridine(34) in tRNA + L-cysteinyl-[protein] + A + AMP + diphosphate + H(+)
- MnmC, tRNA U34 5-methylaminomethyl-2-thiouridine-forming methyltransferase MnmC (COG4121; EC 2.1.1.61): E4K71_RS07480 (WP_135078233.1, 642 aa)
  5-aminomethyl-2-thiouridine(34) in tRNA + S-adenosyl-L-methionine = 5-methylaminomethyl-2-thiouridine(34) in tRNA + S-adenosyl-L-homocysteine + H(+)
- MnmE, tRNA U34 5-carboxymethylaminomethyl modifying GTPase MnmE/TrmE (COG0486): E4K71_RS16015 (WP_240796834.1, 444 aa)
- MnmG, tRNA U34 5-carboxymethylaminomethyl modifying enzyme MnmG/GidA (COG0445): E4K71_RS16010 (WP_135081274.1, 623 aa)
- PcnB, tRNA nucleotidyltransferase/poly(A) polymerase (COG0617; EC 2.7.7.72): E4K71_RS13435 (WP_167730547.1, 421 aa)
  a tRNA precursor + 2 CTP + ATP = a tRNA with a 3' CCA end + 3 diphosphate
- QueA, S-adenosylmethionine:tRNA-ribosyltransferase-isomerase (queuine synthetase) (COG0809; EC 2.4.99.17): E4K71_RS01830 (WP_135075702.1, 344 aa)
  7-aminomethyl-7-carbaguanosine(34) in tRNA + S-adenosyl-L-methionine = epoxyqueuosine(34) in tRNA + adenine + L-methionine + 2 H(+)
- QueC, 7-cyano-7-deazaguanine synthase (queuosine biosynthesis) (COG0603; EC 6.3.4.20): E4K71_RS01295 (WP_135075434.1, 236 aa)
  7-carboxy-7-carbaguanine + NH4(+) + 2 ATP = 7-cyano-7-carbaguanine + 2 AMP + 2 diphosphate + 2 H(+)
- QueD, 6-pyruvoyl-tetrahydropterin synthase (COG0720; EC 4.1.2.50): E4K71_RS01290 (WP_135075431.1, 118 aa)
  7,8-dihydroneopterin 3'-triphosphate + H2O = 6-carboxy-5,6,7,8-tetrahydropterin + triphosphate + acetaldehyde + 2 H(+)
- QueE, 7-carboxy-7-deazaguanine synthase NrdG/QueE (COG0602; EC:4.3.99.3): E4K71_RS01285 (WP_240796899.1, 216 aa)
  6-carboxy-5,6,7,8-tetrahydropterin + H(+) = 7-carboxy-7-carbaguanine + NH4(+)
- QueFC, NADPH-dependent 7-cyano-7-deazaguanine reductase QueF, C-terminal domain (COG0780; EC 1.7.1.13): E4K71_RS01840 (WP_135075708.1, 155 aa), E4K71_RS02300 (WP_135075979.1, 125 aa)
  7-aminomethyl-7-carbaguanine + 2 NADP(+) = 7-cyano-7-carbaguanine + 2 NADPH + 3 H(+)
- QueG, Epoxyqueuosine reductase QueG (queuosine biosynthesis) (COG1600; EC 1.17.99.6): E4K71_RS12225 (WP_135079962.1, 343 aa)
  epoxyqueuosine(34) in tRNA + AH2 = queuosine(34) in tRNA + A + H2O
- SpoU, tRNA G18 (ribose-2'-O)-methylase SpoU (COG0566; EC 2.1.1.34): E4K71_RS05105 (WP_135077403.1, 287 aa), E4K71_RS15015 (WP_135081013.1, 191 aa)
  guanosine(18) in tRNA + S-adenosyl-L-methionine = 2'-O-methylguanosine(18) in tRNA + S-adenosyl-L-homocysteine + H(+)
- TadA, tRNA(Arg) A34 adenosine deaminase TadA (COG0590; EC 3.5.4.33): E4K71_RS17605 (WP_135082124.1, 144 aa)
  adenosine(34) in tRNA + H2O + H(+) = inosine(34) in tRNA + NH4(+)
- RluF, tRNA(Tyr)-35 pseudouridylate synthase RluF (COG1187): E4K71_RS08590 (WP_135078629.1, 226 aa), E4K71_RS17595 (WP_135081826.1, 302 aa)
- Tgt, Queuine/archaeosine tRNA-ribosyltransferase (COG0343; EC 2.4.2.29): E4K71_RS01835 (WP_135075705.1, 376 aa)
  7-aminomethyl-7-carbaguanine + guanosine(34) in tRNA = 7-aminomethyl-7-carbaguanosine(34) in tRNA + guanine
- TilS, tRNA(Ile)-lysidine synthase TilS/MesJ or tRNA-C32 2-thiocytidine synthase TtcA (COG0037; EC 6.3.4.19;EC 2.8.1.-): E4K71_RS02805 (WP_135076251.1, 412 aa)
  cytidine(34) in tRNA(Ile2) + L-lysine + ATP = lysidine(34) in tRNA(Ile2) + AMP + diphosphate + H(+)
- Trm4, tRNA-C34 or C48 C5-methylase Trm4/Trm9 (COG0144; EC:2.1.1.229;EC 2.1.1.-): E4K71_RS03305 (WP_167730232.1, 428 aa), E4K71_RS13290 (WP_135080364.1, 448 aa), E4K71_RS16820 (WP_135081550.1, 405 aa)
  5-(carboxymethyl)uridine(34) in tRNA + S-adenosyl-L-methionine = 5-(2-methoxy-2-oxoethyl)uridine(34) in tRNA + S-adenosyl-L-homocysteine
- TrmA, tRNA/tmRNA/rRNA uracil-C5-methylase, TrmA/RlmC/RlmD family (COG2265; EC 2.1.1.35;EC 2.1.1.189;EC 2.1.1.190): E4K71_RS01755 (WP_135075657.1, 445 aa)
  uridine(54) in tRNA + S-adenosyl-L-methionine = 5-methyluridine(54) in tRNA + S-adenosyl-L-homocysteine + H(+); uridine(747) in 23S rRNA + S-adenosyl-L-methionine = 5-methyluridine(747) in 23S rRNA + S-adenosyl-L-homocysteine + H(+); uridine(1939) in 23S rRNA + S-adenosyl-L-methionine = 5-methyluridine(1939) in 23S rRNA + S-adenosyl-L-homocysteine + H(+)
- TrmFO, Folate-dependent tRNA-U54 methylase TrmFO/GidA (COG1206; EC 2.1.1.74): E4K71_RS07105 (WP_135082011.1, 450 aa)
  (1) uridine(54) in tRNA + (6R)-5,10-methylene-5,6,7,8-tetrahydrofolate + NADH + H(+) = 5-methyluridine(54) in tRNA + (6S)-5,6,7,8-tetrahydrofolate + NAD(+). (2) uridine(54) in tRNA + (6R)-5,10-methylene-5,6,7,8-tetrahydrofolate + NADPH + H(+) = 5-methyluridine(54) in tRNA + (6S)-5,6,7,8-tetrahydrofolate + NADP(+)
- TrmJ, tRNA-C32,U32 (ribose-2'-O)-methylase TrmJ or a related methyltransferase (COG0565; EC 2.1.1.200): E4K71_RS12445 (WP_135080042.1, 268 aa)
  (1) cytidine(32) in tRNA + S-adenosyl-L-methionine = 2'-O-methylcytidine(32) in tRNA + S-adenosyl-L-homocysteine + H(+). (2) uridine(32) in tRNA + S-adenosyl-L-methionine = 2'-O-methyluridine(32) in tRNA + S-adenosyl-L-homocysteine + H(+)
- CmoB, tRNA-U34 carboxymethyltransferase CmoB (COG0500; EC 2.5.1.-): E4K71_RS08425 (WP_135078572.1, 195 aa), E4K71_RS14735 (WP_135080907.1, 200 aa)
- CmoM, tRNA-U34 5-carboxymethoxyuridine methylase CmoM (COG2227; EC:2.1.1.-): E4K71_RS00150 (WP_135074783.1, 176 aa), E4K71_RS00455 (WP_135074958.1, 226 aa), E4K71_RS02445 (WP_135076058.1, 380 aa), E4K71_RS06055 (WP_135077739.1, 226 aa), E4K71_RS12395 (WP_135080022.1, 247 aa), E4K71_RS17860 (WP_135081893.1, 205 aa), E4K71_RS17995 (WP_135081913.1, 519 aa)
- TapT, tRNA-U47 aminocarboxypropyltransferase TapT (COG1187; EC:2.5.1.25): E4K71_RS08590 (WP_135078629.1, 226 aa), E4K71_RS17595 (WP_135081826.1, 302 aa)
  a uridine in tRNA + S-adenosyl-L-methionine = a 3-[(3S)-3-amino-3-carboxypropyl]uridine in tRNA + S-methyl-5'-thioadenosine + H(+)
- TrmL, tRNA(Leu) C34 or U34 (ribose-2'-O)-methylase TrmL, contains SPOUT domain (COG0219; EC 2.1.1.207): E4K71_RS15755 (WP_135081226.1, 155 aa)
  (1) cytidine(34) in tRNA + S-adenosyl-L-methionine = 2'-O-methylcytidine(34) in tRNA + S-adenosyl-L-homocysteine + H(+). (2) 5-carboxymethylaminomethyluridine(34) in tRNA(Leu) + S-adenosyl-L-methionine = 5-carboxymethylaminomethyl-2'-O-methyluridine(34) in tRNA(Leu) + S-adenosyl-L-homocysteine + H(+)
- TrmN6, tRNA1(Val) A37 N6-methylase TrmN6 (COG4123; EC 2.1.1.223): E4K71_RS09700 (WP_135079045.1, 255 aa)
  adenosine(37) in tRNA1(Val) + S-adenosyl-L-methionine = N(6)-methyladenosine(37) in tRNA1(Val) + S-adenosyl-L-homocysteine + H(+)
- TrmR, tRNA 5-hydroxyU34 O-methylase TrmR/YrrM (COG4122; EC 2.1.1.-): E4K71_RS09905 (WP_135079114.1, 221 aa)
- Trm14, tRNA-G6 N2-methylase Trm14 (COG0116; EC 2.1.1.256): E4K71_RS08985 (WP_135078780.1, 369 aa)
  guanosine(6) in tRNA + S-adenosyl-L-methionine = N(2)-methylguanosine(6) in tRNA + S-adenosyl-L-homocysteine + H(+)
- TruA, tRNA-U38,U39,U40 pseudouridine synthase TruA (COG0101; EC 5.4.99.12): E4K71_RS13990 (WP_135080619.1, 245 aa)
  uridine(38/39/40) in tRNA = pseudouridine(38/39/40) in tRNA
- TruB, tRNA-U55 pseudouridine synthase TruB (COG0130; EC 5.4.99.25): E4K71_RS14440 (WP_135080789.1, 298 aa)
  uridine(55) in tRNA = pseudouridine(55) in tRNA
Not found in this genome: MiaE (COG4445), TcdA (COG1179), Bud32 (COG3642), Pcc1 (COG2892), Trm11 (COG1041), CCA1 (COG1746), Cgi121 (COG1617), Gcd14 (COG2519), Pus10 (COG1258), SEN2 (COG1676), SelU (COG2603), Tan1 (COG1818), Thg1 (COG4021), TiaS (COG1571), TmcA (COG1444), TmcAL (COG1323), Trl1 (COG5324), Trm5 (COG2520), Trm7 (COG0293), Dcm (COG0270), TrmK (COG2384), TrmO (COG1720), TrmY (COG1901), Trm1 (COG1867), Trm10 (COG2419), TruD (COG0585), Tyw1 (COG0731), Tyw3 (COG1590),  (COG2117)

Pathway or system: tRNA modification.
